Organism: Salipaludibacillus LMS25, genome GCF_024362805.1 (Bacilli); 15 of 15 orthologous groups of one pathway present.

- AccA, Acetyl-CoA carboxylase alpha subunit (COG0825; EC 6.4.1.2): MM221_RS03090 (WP_255236787.1, 325 aa)
- AccB, Biotin carboxyl carrier protein (COG0511): MM221_RS18490 (WP_255235703.1, 170 aa)
- AccC, Biotin carboxylase (COG0439; EC 6.3.4.14): MM221_RS05210 (WP_255237152.1, 407 aa), MM221_RS05260 (WP_255237162.1, 388 aa), MM221_RS08310 (WP_255237726.1, 411 aa), MM221_RS12510 (WP_255234636.1, 396 aa), MM221_RS12515 (WP_255234637.1, 418 aa)
- AccD, Acetyl-CoA carboxylase beta subunit (COG0777; EC 6.4.1.2): MM221_RS03095 (WP_255236788.1, 290 aa)
- FabD, Malonyl CoA-acyl carrier protein transacylase (COG0331; EC 2.3.1.39): MM221_RS00600 (WP_255236340.1, 315 aa)
- FabH, 3-oxoacyl-[acyl-carrier-protein] synthase III (COG0332; EC 2.3.1.41;EC 2.3.1.180): MM221_RS01905 (WP_255236571.1, 310 aa), MM221_RS10970 (WP_255234367.1, 328 aa)
- FabG, 3-oxoacyl-[acyl-carrier-protein] reductase (COG1028; EC 1.1.1.100): MM221_RS00070 (WP_255236247.1, 246 aa), MM221_RS00595 (WP_255236339.1, 246 aa), MM221_RS03160 (WP_255236799.1, 250 aa), MM221_RS10045 (WP_255237998.1, 304 aa), MM221_RS11020 (WP_255234376.1, 261 aa), MM221_RS13355 (WP_255234790.1, 304 aa), MM221_RS14520 (WP_255235000.1, 266 aa), MM221_RS14950 (WP_255235080.1, 261 aa), MM221_RS16025 (WP_255235279.1, 252 aa), MM221_RS16050 (WP_255235284.1, 253 aa), MM221_RS16405 (WP_255235329.1, 292 aa), MM221_RS18815 (WP_255235759.1, 247 aa), MM221_RS20730 (WP_255236108.1, 266 aa)
- FabA, 3-hydroxymyristoyl/3-hydroxydecanoyl-[acyl carrier protein] dehydratase (COG0764; EC 4.2.1.59): MM221_RS06780 (WP_255237447.1, 142 aa)
- FabI, Enoyl-[acyl-carrier-protein] reductase (COG0623; EC 1.3.1.9): MM221_RS01735 (WP_303660314.1, 259 aa)
- FabB, 3-oxoacyl-[acyl-carrier-protein] synthase (COG0304; EC 2.3.1.41): MM221_RS01900 (WP_255236570.1, 412 aa), MM221_RS20045 (WP_255235986.1, 411 aa)
- PaaJ, Acetyl-CoA acetyltransferase (COG0183; EC 2.3.1.9): MM221_RS04930 (WP_255237100.1, 393 aa)
- FadB, 3-hydroxyacyl-CoA dehydrogenase (COG1250; EC 1.1.1.35): MM221_RS04935 (WP_255237101.1, 795 aa)
- CaiD, Enoyl-CoA hydratase/carnithine racemase (COG1024; EC 4.2.1.17;EC 4.2.1.149): MM221_RS04935 (WP_255237101.1, 795 aa), MM221_RS07290 (WP_255237537.1, 245 aa)
- CaiA, Acyl-CoA dehydrogenase (COG1960; EC 1.3.99.-): MM221_RS04925 (WP_255237099.1, 593 aa), MM221_RS15325 (WP_255235150.1, 387 aa)
- AcpP, Acyl carrier protein (COG0236): MM221_RS00590 (WP_078576243.1, 77 aa)

Pathway or system: Fatty acids biosynthesis.
